Cell cycle - Caulobacter - Sphingorhabdus lacus
KEGG pathway slaa04112
Organism: Sphingorhabdus lacus (Prokaryotes > Bacteria > Alphaproteobacteria > Sphingorhabdus)
Genes are placed on KEGG's reference pathway by orthology. The organism may not use every step.
Only part of this genome's gene assignments is listed here.
Class: Cellular Processes > Cell growth and death

Interactions and regulation (reference wiring, genes placed by orthology)
- dnaA induces expression of EUU25_01075 [dnaB].
- EUU25_03280 [lon] inhibits EUU25_04575 [ccrM].

Genes
- EUU25_03280: endopeptidase La [K01338; EC 3.4.21.53]
- EUU25_05430: ATP-dependent Clp protease proteolytic subunit [K01358; EC 3.4.21.92]
- dnaA (EUU25_01300): chromosomal replication initiator protein [K02313]
- EUU25_01075: replicative DNA helicase [K02314; EC 5.6.2.3]
- murG (EUU25_06665): undecaprenyldiphospho-muramoylpentapeptide beta-N-acetylglucosaminyltransferase [K02563; EC 2.4.1.227]
- EUU25_07645: Flp family type IVb pilin [K02651]
- ftsZ (EUU25_06635): cell division protein FtsZ [K03531]
- clpX (EUU25_05425): ATP-dependent Clp protease ATP-binding subunit ClpX [K03544]
- EUU25_06670: cell division protein FtsW [K03588; EC 2.4.99.28]
- ftsA (EUU25_06640): cell division protein FtsA [K03590]
- EUU25_16315: TIGR02281 family clan AA aspartic protease [K06985]
- rseP (EUU25_03335): regulator of sigma E protease [K11749; EC 3.4.24.-]
- EUU25_04575: site-specific DNA-methyltransferase [K13581; EC 2.1.1.72]
- EUU25_05725: PAS domain-containing sensor histidine kinase [K13587; EC 2.7.13.3]
- EUU25_09840: GGDEF domain-containing protein [K13590; EC 2.7.7.65]
